Organism: Clostridium saccharolyticum WM1, genome GCF_000144625.1 (Clostridia); 10 of 14 orthologous groups of one pathway present.

- GlnS, Glutamyl-tRNA synthetase (COG0008; EC 6.1.1.17): CLOSA_RS05095 (WP_013271701.1, 557 aa), CLOSA_RS06680 (WP_013272007.1, 486 aa)
- HemA, Glutamyl-tRNA reductase (COG0373; EC 1.2.1.70): CLOSA_RS15455 (WP_013273699.1, 398 aa)
- HemL, Glutamate-1-semialdehyde aminotransferase (COG0001; EC 5.4.3.8): CLOSA_RS15435 (WP_013273695.1, 425 aa)
- HemB, Delta-aminolevulinic acid dehydratase (porphobilinogen synthase) (COG0113; EC 4.2.1.24): CLOSA_RS08590 (WP_013272382.1, 327 aa)
- HemC, Porphobilinogen deaminase (COG0181; EC 2.5.1.61): CLOSA_RS15445 (WP_013273697.1, 300 aa)
- HemD, Uroporphyrinogen-III synthase (COG1587; EC 4.2.1.75): CLOSA_RS15440 (WP_013273696.1, 508 aa)
- HemE, Uroporphyrinogen-III decarboxylase (COG0407; EC 4.1.1.37): CLOSA_RS06575 (WP_013271987.1, 319 aa)
- HemN, Coproporphyrinogen III oxidase, SAM-dependent (COG0635; EC 1.3.98.3): CLOSA_RS04535 (WP_013271591.1, 407 aa), CLOSA_RS18080 (WP_013274183.1, 484 aa)
- FldA, Protoporphyrinogen IX dehydrogenase (menaquionone) (COG0716; EC 1.3.5.3): CLOSA_RS03050 (WP_013271318.1, 141 aa), CLOSA_RS15430 (WP_013273694.1, 167 aa)
- CysG2, Siroheme synthase (precorrin-2 oxidase/ferrochelatase domain) (COG1648; EC 1.3.1.76): CLOSA_RS15450 (WP_242647747.1, 214 aa)
Not found in this genome: HemF (COG0408), HemY (COG1232), HemJ (COG1981), HemH (COG0276)

Pathway or system: Heme biosynthesis.
